One subsystem of EMBL GEMs Thalassotalea crassostreae LPB0090, a genome-scale metabolic model of Thalassotalea crassostreae LPB0090: 21 reactions and 16 genes.
The model file names no subsystems; reactions are grouped by the subsystem or pathway that their identifiers have in BiGG, VMH, KEGG or MetaCyc, so a group may be only a fragment of its pathway.

reaction | equation | compartment | EC | gene rule | PMID
3-hydroxyisobutyryl-CoA hydrolase | H2O + (S)-3-Hydroxyisobutyryl-CoA -> CoA + H+ + 3-Hydroxy-2-methylpropanoate | cytosol | 3.1.2.4 | - | -
3-hydroxyisobutyrate dehydrogenase | NAD+ + 3-Hydroxy-2-methylpropanoate -> H+ + NADH + (S)-Methylmalonate semialdehyde | cytosol | 1.1.1.35 | WP_068546860.1 | -
Acetolactate synthase | H+ + 2 Pyruvate -> (S)-2-Acetolactate + CO2 | cytosol | 2.2.1.6 | WP_068546570.1 and WP_068546571.1 | -
Ketol-acid reductoisomerase (2,3-dihydroxy-3-methylbutanoate) | (R)-2,3-Dihydroxy-3-methylbutanoate + NADP+ <-> (S)-2-Acetolactate + H+ + NADPH | cytosol | 1.1.1.86 | WP_068546270.1 | -
Acyl CoA dehydrogenase  isobutyryl CoA | O2 + 2 Isobutyryl-CoA -> 2 H2O + 2 2-Methylprop-2-enoyl-CoA | cytosol | 1.3.99.2 | WP_068546863.1 | -
Dihydroxy-acid dehydratase (2,3-dihydroxy-3-methylbutanoate) | (R)-2,3-Dihydroxy-3-methylbutanoate -> 3-Methyl-2-oxobutanoate + H2O | cytosol | 4.2.1.9 | WP_068546266.1 or WP_068546796.1 | -
2-isopropylmalate synthase | 3-Methyl-2-oxobutanoate + Acetyl-CoA + H2O -> 3-Carboxy-3-hydroxy-4-methylpentanoate + CoA + H+ | cytosol | 2.3.3.13 | WP_068544664.1 | -
2-isopropylmalate hydratase | 2-Isopropylmaleate + H2O <-> 3-Carboxy-3-hydroxy-4-methylpentanoate | cytosol | 4.2.1.33 | WP_068544668.1 and WP_068544670.1 | -
Valine dehydrogenase | H2O + NAD+ + L-Valine <-> 3-Methyl-2-oxobutanoate + H+ + NADH + Ammonium | cytosol | 1.4.1.23, 1.4.1.9 | WP_068546319.1 | -
Valine transaminase | 2-Oxoglutarate + L-Valine <-> 3-Methyl-2-oxobutanoate + L-Glutamate | cytosol | 2.6.1.6 | WP_068546195.1 or WP_068546267.1 | -
Isoleucine transaminase | 2-Oxoglutarate + L-Isoleucine <-> (S)-3-Methyl-2-oxopentanoate + L-Glutamate | cytosol | 2.6.1.42 | WP_068546267.1 | -
Leucine transaminase | 2-Oxoglutarate + L-Leucine <-> 4-Methyl-2-oxopentanoate + L-Glutamate | cytosol | 2.6.1.67 | WP_068546195.1 | -
Leucine transaminase (irreversible) | 4-Methyl-2-oxopentanoate + L-Glutamate -> 2-Oxoglutarate + L-Leucine | cytosol | 2.6.1.67 | WP_068546267.1 | -
L leucine dehydrogenase | H2O + L-Leucine + NAD+ <-> 4-Methyl-2-oxopentanoate + H+ + NADH + Ammonium | cytosol | 1.4.1.9 | WP_068546319.1 | -
3-isopropylmalate dehydrogenase | 3-Carboxy-2-hydroxy-4-methylpentanoate + NAD+ -> 3-Carboxy-4-methyl-2-oxopentanoate + H+ + NADH | cytosol | 1.1.1.85 | WP_068544666.1 | -
2-Oxo-4-methyl-3-carboxypentanoate decarboxylation | 3-Carboxy-4-methyl-2-oxopentanoate + H+ -> 4-Methyl-2-oxopentanoate + CO2 | cytosol | 1.1.1.85 | WP_068544666.1 (can also be spontaneous) | -
3-isopropylmalate dehydratase | 3-Carboxy-2-hydroxy-4-methylpentanoate <-> 2-Isopropylmaleate + H2O | cytosol | 4.2.1.33 | WP_068544668.1 and WP_068544670.1 | -
L-threonine deaminase | L-Threonine -> 2-Oxobutanoate + Ammonium | cytosol | 4.3.1.19 | WP_068545111.1 or WP_068546265.1 | -
2-aceto-2-hydroxybutanoate synthase | 2-Oxobutanoate + H+ + Pyruvate -> (S)-2-Aceto-2-hydroxybutanoate + CO2 | cytosol | 2.2.1.6 | WP_068546570.1 and WP_068546571.1 | -
Ketol-acid reductoisomerase (2-Acetolactate) | (S)-2-Aceto-2-hydroxybutanoate + H+ + NADPH <-> (R)-2,3-Dihydroxy-3-methylpentanoate + NADP+ | cytosol | 1.1.1.86 | WP_068546270.1 | -
Dihydroxy-acid dehydratase (2,3-dihydroxy-3-methylpentanoate) | (R)-2,3-Dihydroxy-3-methylpentanoate -> (S)-3-Methyl-2-oxopentanoate + H2O | cytosol | 4.2.1.9 | WP_068546266.1 or WP_068546796.1 | -

Genes: WP_068546570.1, WP_068546571.1, WP_068546863.1, WP_068546266.1, WP_068546796.1, WP_068546860.1, WP_068546267.1, WP_068544666.1, WP_068544668.1, WP_068544670.1, WP_068544664.1, WP_068546270.1, WP_068546195.1, WP_068546319.1, WP_068545111.1, WP_068546265.1

Subsystem: Valine, leucine, and isoleucine metabolism